Organism: Phyllostachys edulis
Source: MapMan bin assignment (PLAZA 5.0)

Genes assigned to this bin (15):
PH02Gene34473, PH02Gene04578, PH02Gene20175, PH02Gene10291, PH02Gene07929, PH02Gene01053, PH02Gene04579, PH02Gene02461, PH02Gene10290, PH02Gene18181, PH02Gene37769, PH02Gene45944, PH02Gene04581, PH02Gene43346, PH02Gene19448

MapMan bin: Cell wall organisation > hemicellulose > heteromannan > biosynthesis > mannan synthase activities > mannan synthase (CSLA)
Identifier: 21.2.3.1.1.1
Parent bin: Cell wall organisation > hemicellulose > heteromannan > biosynthesis > mannan synthase activities
